Protein neddylation in Cladophialophora bantiana CBS 173.52

Class: Protein modification. Proteins placed by automatic annotation (unreviewed entries).

Other members. Genes: Z519_07013 (A0A0D2EQ32)
